Organism: Halocatena pleomorpha. Proteins placed by automatic annotation (unreviewed entries).

Member: geranylgeranylglycerol-phosphate geranylgeranyltransferase (EC 2.5.1.42). Genes: EIK79_01060 (A0A3P3RIR3)
  sn-3-O-(geranylgeranyl)glycerol 1-phosphate + (2E,6E,10E)-geranylgeranyl diphosphate = 2,3-bis-O-(geranylgeranyl)-sn-glycerol 1-phosphate + diphosphate [RHEA:18109]
Member: sn-glycerol-1-phosphate dehydrogenase (EC 1.1.1.261). Genes: egsA (EIK79_03830, A0A3P3RJG7)
  sn-glycerol 1-phosphate + NAD(+) = dihydroxyacetone phosphate + NADH + H(+) [RHEA:21412]
  sn-glycerol 1-phosphate + NADP(+) = dihydroxyacetone phosphate + NADPH + H(+) [RHEA:21416]
Member: phosphoglycerol geranylgeranyltransferase (EC 2.5.1.41). Genes: EIK79_15625 (A0A3P3R4X6)
  sn-glycerol 1-phosphate + (2E,6E,10E)-geranylgeranyl diphosphate = sn-3-O-(geranylgeranyl)glycerol 1-phosphate + diphosphate [RHEA:23404]
Member: CDP-2,3-bis-(O-geranylgeranyl)-sn-glycerol synthase (EC 2.7.7.67). Genes: carS (EIK79_13605, A0A3P3R8B3)
  2,3-bis-O-(geranylgeranyl)-sn-glycerol 1-phosphate + CTP + H(+) = CDP-2,3-bis-O-(geranylgeranyl)-sn-glycerol + diphosphate [RHEA:25690]

Pathway: glycerophospholipid metabolism (membrane lipid metabolism) in Halocatena pleomorpha.
